Taurine biosynthesis in Chelonia mydas

Class: Organosulfur biosynthesis. Proteins placed by automatic annotation (unreviewed entries).

Sub-pathway: hypotaurine from L-cysteine
Step 1 of 2: cysteine dioxygenase (EC 1.13.11.20). Genes: UY3_02848 (M7CG75)
  L-cysteine + O2 = 3-sulfino-L-alanine + H(+) [RHEA:20441]
